Organism: Sphagnum fallax
Source: SfallaxCyc enzyme list, placed on PMN pathways by enzyme name (computationally predicted pathway/genome database)

Steps:
1. ethanol + NAD+ <=> acetaldehyde + NADH + H+ (EC 1.1.1.1)
   enzyme: alcohol dehydrogenase, encoded by Sphfalx13G040800, Sphfalx13G040900, Sphfalx13G126600, Sphfalx14G005700, Sphfalx14G009400, Sphfalx01G167000, Sphfalx16G044100, Sphfalx02G009600, Sphfalx02G143500, Sphfalx09G018500, Sphfalx17G055600

Genes (11): Sphfalx13G040800, Sphfalx13G040900, Sphfalx13G126600, Sphfalx14G005700, Sphfalx14G009400, Sphfalx01G167000, Sphfalx16G044100, Sphfalx02G009600, Sphfalx02G143500, Sphfalx09G018500, Sphfalx17G055600

This is the pathway acetaldehyde biosynthesis I

Identifier: PWY-6333
Synonyms: anoxic acetaldehyde biosynthesis; flooding related acetaldehyde biosynthesis
Pathway class: Acetaldehyde Biosynthesis
Linked pathways: pyruvate -> glycolysis I (from glucose 6-phosphate)
Evidence in the reference record: experimental
References: PMID 12857811

Summary (from the reference record of this pathway):
Acetaldehyde is one of the products that are released by plants into the atmosphere. This compound is reactive and of immense interest to atmospheric chemists, who are not able to account for large amounts of biogenic acetaldehyde [PMID 19538397]. This pathway describes the biosynthesis of acetaldehyde under flooding conditions. Under these conditions acetaldehyde is primarily emmited from the roots. One source of acetaldehyde is ethanol, which is produced under anoxic conditions. The ethanol is reduced to acetaldehyde by alcohol dehydrogenase enzymes. Another source for acetaldehyde is pyruvate. The roots use glycosis as the main source of ATP under flooding, resulting in pyruvate formation. The pyruvate is decarboxylated by the pyruvate decarboxylase (PDC) to form acetaldehyde. Pyruvic decarboxylase (PDC) is essential for the survival of plants under anaerobic conditions [PMID 8806407]. Sequence comparison of cis-regulating signals of acetaldehyde dehydrogenase (adh) from different species such as Nicotiana tabacum, Pisum sativum and Zea mays showed that a short stretch of the promoter region may be involved in the anaerobic regulation of plant adh genes [PMID 3309331].
